Pentose phosphate pathway in Clostridium lundense DSM 17049
Subsystem of EMBL GEMs Clostridium lundense DSM 17049, a genome-scale metabolic model of Clostridium lundense DSM 17049. It holds 9 reactions and 9 genes.
The model file names no subsystems; reactions are grouped by the subsystem or pathway that their identifiers have in BiGG, VMH, KEGG or MetaCyc, so a group may be only a fragment of its pathway.

1. 2-dehydro-3-deoxy-phosphogluconate aldolase, EC 4.1.2.55
   2-Dehydro-3-deoxy-D-gluconate 6-phosphate → Glyceraldehyde 3-phosphate + Pyruvate  (cytosol)
   Genes: WP_027625508.1

2. Transaldolase, EC 2.2.1.2
   Glyceraldehyde 3-phosphate + Sedoheptulose 7-phosphate ⇌ D-Erythrose 4-phosphate + D-Fructose 6-phosphate  (cytosol)
   Genes: WP_027623582.1

3. Sedoheptulose 1,7-bisphosphate D-glyceraldehyde-3-phosphate-lyase, EC 4.1.2.13
   Sedoheptulose 1,7-bisphosphate ⇌ Dihydroxyacetone phosphate + D-Erythrose 4-phosphate  (cytosol)

4. Transketolase, EC 2.2.1.1
   D-Erythrose 4-phosphate + D-Xylulose 5-phosphate ⇌ D-Fructose 6-phosphate + Glyceraldehyde 3-phosphate  (cytosol)
   Genes: WP_027625187.1 and WP_084284557.1

5. Transketolase, EC 2.2.1.1
   Alpha-D-Ribose 5-phosphate + D-Xylulose 5-phosphate ⇌ Glyceraldehyde 3-phosphate + Sedoheptulose 7-phosphate  (cytosol)
   Genes: WP_027625187.1 and WP_084284557.1

6. Phosphofructokinase (s7p), EC 2.7.1.11
   ATP + Sedoheptulose 7-phosphate → ADP + H+ + Sedoheptulose 1,7-bisphosphate  (cytosol)
   Genes: WP_027625208.1

7. Glucose 6 phosphate isomerase, EC 5.3.1.9
   D-Glucose 6-phosphate ⇌ Beta D glucose 6 phosphate  (cytosol)
   Genes: WP_027626730.1

8. Ribose-5-phosphate isomerase, EC 5.3.1.6
   Alpha-D-Ribose 5-phosphate ⇌ D-Ribulose 5-phosphate  (cytosol)
   Genes: WP_027623667.1 or WP_027625681.1

9. Ribulose 5-phosphate 3-epimerase, EC 5.1.3.1
   D-Ribulose 5-phosphate ⇌ D-Xylulose 5-phosphate  (cytosol)
   Genes: WP_027623416.1

Genes: WP_027625508.1, WP_027626730.1, WP_027625208.1, WP_027623416.1, WP_027623667.1, WP_027625681.1, WP_027623582.1, WP_027625187.1, WP_084284557.1